Pentose phosphate pathway in Formicarius rufipectus

Class: Carbohydrate degradation. Proteins placed by automatic annotation (unreviewed entries).

Sub-pathway: D-glyceraldehyde 3-phosphate and beta-D-fructose 6-phosphate from D-ribose 5-phosphate and D-xylulose 5-phosphate (non-oxidative stage)
Step 2 of 3: transaldolase (EC 2.2.1.2). Genes: Taldo1 (FORRUF_R11863, A0A7L0NX00)
  D-sedoheptulose 7-phosphate + D-glyceraldehyde 3-phosphate = D-erythrose 4-phosphate + beta-D-fructose 6-phosphate [RHEA:17053]

Sub-pathway: D-ribulose 5-phosphate from D-glucose 6-phosphate (oxidative stage)
Step 3 of 3: phosphogluconate dehydrogenase (NADP(+)-dependent, decarboxylating) (EC 1.1.1.44). Genes: Pgd (FORRUF_R04847, A0A7L0NB92)
  6-phospho-D-gluconate + NADP(+) = D-ribulose 5-phosphate + CO2 + NADPH [RHEA:10116]

Not placed at a step:
Other members. Genes: H6pd (FORRUF_R04841, A0A7L0NB17), Rpia (FORRUF_R07003, A0A7L0NCJ4)
